Organism: Arabidopsis thaliana
Source: MapMan bin assignment (Mercator4 X4, Ensembl Plants 39)

Genes assigned to this bin (2):
- AT1G15710 (prephenate dehydrogenase family protein)
- AT5G34930 (arogenate dehydrogenase)

MapMan bin: Amino acid metabolism > biosynthesis > shikimate family > phenylalanine and tyrosine > Tyr-insensitive prephenate dehydrogenase
Identifier: 4.1.5.2.2
Parent bin: Amino acid metabolism > biosynthesis > shikimate family > phenylalanine and tyrosine
